Organism: Botryotinia narcissicola. Proteins placed by automatic annotation (unreviewed entries).

Member: molybdopterin synthase (EC 2.8.1.12). Genes: cnxH (BOTNAR_0289g00170, A0A4Z1HX89)
  2 [molybdopterin-synthase sulfur-carrier protein]-C-terminal-Gly-aminoethanethioate + cyclic pyranopterin phosphate + H2O = molybdopterin + 2 [molybdopterin-synthase sulfur-carrier protein]-C-terminal Gly-Gly + 2 H(+) [RHEA:26333]
Member: molybdopterin-synthase adenylyltransferase (EC 2.7.7.80); molybdopterin synthase sulfurtransferase (EC 2.8.1.11). Genes: uba4 (BOTNAR_0247g00020, A0A4Z1I8Y3)
  [molybdopterin-synthase sulfur-carrier protein]-C-terminal Gly-Gly + ATP + H(+) = [molybdopterin-synthase sulfur-carrier protein]-C-terminal Gly-Gly-AMP + diphosphate [RHEA:43616]
  [molybdopterin-synthase sulfur-carrier protein]-C-terminal Gly-Gly-AMP + S-sulfanyl-L-cysteinyl-[cysteine desulfurase] + AH2 = [molybdopterin-synthase sulfur-carrier protein]-C-terminal-Gly-aminoethanethioate + L-cysteinyl-[cysteine desulfurase] + A + AMP + 2 H(+) [RHEA:48612]
Member: cyclic pyranopterin monophosphate synthase (EC 4.6.1.17). Genes: BOTNAR_0280g00130 (A0A4Z1HY31)
  (8S)-3',8-cyclo-7,8-dihydroguanosine 5'-triphosphate = cyclic pyranopterin phosphate + diphosphate [RHEA:49580]
Other members. Genes: cnxG (BOTNAR_0208g00130, A0A4Z1I637), BOTNAR_0021g00230 (A0A4Z1J4Q3)

Pathway: molybdopterin biosynthesis (cofactor biosynthesis) in Botryotinia narcissicola.
